Cyanoamino acid metabolism in Pantoea conspicua
Subsystem of 472705.4 (emmamglass/ProbioticsAndWomensHealth), a genome-scale metabolic model of Pantoea conspicua. It holds 5 reactions and 8 genes.
The model file names no subsystems; reactions are grouped by the subsystem or pathway that their identifiers have in BiGG, VMH, KEGG or MetaCyc, so a group may be only a fragment of its pathway.
Gene identifiers with a prefix, such as noa:BKM31_32915, appear to be sequence matches in KEGG and can belong to other species.

reaction | equation | compartment | EC | gene rule | PMID
(R)-Prunasin beta-D-glucohydrolase | H2O + (R)-Prunasin <=> Mandelonitrile + ALPHA-D-GLUCOSE | cytosol | 3.2.1.118 | noa:BKM31_32915 or now:GBF35_11770 or mfol:DXT68_14260 or pagc:BEE12_12900 | -
amygdalin beta-glucosidase | (R)-Prunasin + ALPHA-D-GLUCOSE <=> (R)-Amygdalin + H2O | cytosol | 3.2.1.117 | noa:BKM31_32915 or now:GBF35_11770 or mfol:DXT68_14260 or pagc:BEE12_12900 | -
(5-Glutamyl)-peptide:amino-acid 5-glutamyltransferase | L-3-Cyanoalanine + L-Glutamate <=> gamma-Glutamyl-beta-cyanoalanine + H2O | cytosol | 2.3.2.2 | pey:EE896_18615 or bxe:Bxe_B1050 or pey:EE896_01620 | -
alpha-Aminopropiononitrile aminohydrolase | alpha-Aminopropiononitrile + 2 H2O + H+ <=> NH3 + D-Alanine | cytosol | 3.5.5.1 | swi:Swit_2469 | -
gamma-Amino-gamma-cyanobutanoate aminohydrolase | 4-Amino-4-cyanobutanoic acid + 2 H2O <=> NH3 + D-Glutamate | cytosol | 3.5.5.1 | swi:Swit_2469 | -